Pathway: DNA replication - Brachybacterium halotolerans subsp. kimchii
KEGG pathway bhh03030
Organism: Brachybacterium halotolerans subsp. kimchii (Prokaryotes > Bacteria > Actinomycetota > Brachybacterium)
Projected from a reference pathway through KEGG orthologs, so not all of it need apply to this organism.
Class: Genetic Information Processing > Replication and repair

A complex network of interacting proteins and enzymes is required for DNA replication. Generally, DNA replication follows a multistep enzymatic pathway. At the DNA replication fork, a DNA helicase (DnaB or MCM complex) precedes the DNA synthetic machinery and unwinds the duplex parental DNA in cooperation with the SSB or RPA. On the leading strand, replication occurs continuously in a 5 to 3 direction, whereas on the lagging strand, DNA replication occurs discontinuously by synthesis and joining of short Okazaki fragments. In prokaryotes, the leading strand replication apparatus consists of a DNA polymerase (pol III core), a sliding clamp (beta), and a clamp loader (gamma delta complex). The DNA primase (DnaG) is needed to form RNA primers. Normally, during replication of the lagging-strand DNA template, an RNA primer is removed either by an RNase H or by the 5 to 3 exonuclease activity of DNA pol I, and the DNA ligase joins the Okazaki fragments. In eukaryotes, three DNA polymerases (alpha, delta, and epsilon) have been identified. DNA primase forms a permanent complex with DNA polymerase alpha. PCNA and RFC function as a clamp and a clamp loader. FEN 1 and RNase H1 remove the RNA from the Okazaki fragments and DNA ligase I joins the DNA.

Genes:
* Bra3105_03285: DEDD exonuclease domain-containing protein [K02342; EC 2.7.7.7]
* Bra3105_15355: DNA polymerase III subunit epsilon [K02342; EC 2.7.7.7]
* dnaE (Bra3105_04835): DNA polymerase III subunit alpha [K02337; EC 2.7.7.7]
* Bra3105_07410: DNA polymerase III subunit delta' [K02341; EC 2.7.7.7]
* holA (Bra3105_01685): DNA polymerase III subunit delta [K02340; EC 2.7.7.7]
* dnaN (Bra3105_11050): DNA polymerase III subunit beta [K02338; EC 2.7.7.7]
* dnaB (Bra3105_09420): replicative DNA helicase [K02314; EC 5.6.2.3]
* dnaG (Bra3105_01860): DNA primase [K02316; EC 2.7.7.101]
* ssb (Bra3105_06545): single-stranded DNA-binding protein [K03111]
* Bra3105_10950: single-stranded DNA-binding protein [K03111]
* ligA (Bra3105_00815): NAD-dependent DNA ligase LigA [K01972; EC 6.5.1.2]
